Organism: Dehalogenimonas alkenigignens. Proteins placed by automatic annotation (unreviewed entries).

Sub-pathway: 5-amino-1-(5-phospho-D-ribosyl)imidazole from N(2)-formyl-N(1)-(5-phospho-D-ribosyl)glycinamide
Step 1 of 2: phosphoribosylformylglycinamidine synthase (EC 6.3.5.3). Genes: purL (DEALK_10570, A0A0W0GI24)
  N(2)-formyl-N(1)-(5-phospho-beta-D-ribosyl)glycinamide + L-glutamine + ATP + H2O = 2-formamido-N(1)-(5-O-phospho-beta-D-ribosyl)acetamidine + L-glutamate + ADP + phosphate + H(+) [RHEA:17129]
Step 2 of 2: phosphoribosylformylglycinamidine cyclo-ligase (EC 6.3.3.1). Genes: purM (DEALK_04190, A0A0W0GG91)
  2-formamido-N(1)-(5-O-phospho-beta-D-ribosyl)acetamidine + ATP = 5-amino-1-(5-phospho-beta-D-ribosyl)imidazole + ADP + phosphate + H(+) [RHEA:23032]

Sub-pathway: 5-amino-1-(5-phospho-D-ribosyl)imidazole-4-carboxylate from 5-amino-1-(5-phospho-D-ribosyl)imidazole (N5-CAIR route)
Step 2 of 2: 5-(carboxyamino)imidazole ribonucleotide mutase (EC 5.4.99.18). Genes: purE (DEALK_15370, A0A0W0GJI1)
  5-carboxyamino-1-(5-phospho-D-ribosyl)imidazole + H(+) = 5-amino-1-(5-phospho-D-ribosyl)imidazole-4-carboxylate [RHEA:13193]

Sub-pathway: 5-amino-1-(5-phospho-D-ribosyl)imidazole-4-carboxamide from 5-amino-1-(5-phospho-D-ribosyl)imidazole-4-carboxylate
Step 1 of 2: phosphoribosylaminoimidazolesuccinocarboxamide synthase (EC 6.3.2.6). Genes: purC (DEALK_15390, A0A0W0GJG2)
  5-amino-1-(5-phospho-D-ribosyl)imidazole-4-carboxylate + L-aspartate + ATP = (2S)-2-[5-amino-1-(5-phospho-beta-D-ribosyl)imidazole-4-carboxamido]succinate + ADP + phosphate + 2 H(+) [RHEA:22628]
Step 2 of 2: adenylosuccinate lyase (EC 4.3.2.2). Genes: DEALK_15380 (A0A0W0GJJ6)
  N(6)-(1,2-dicarboxyethyl)-AMP = fumarate + AMP [RHEA:16853]
  (2S)-2-[5-amino-1-(5-phospho-beta-D-ribosyl)imidazole-4-carboxamido]succinate = 5-amino-1-(5-phospho-beta-D-ribosyl)imidazole-4-carboxamide + fumarate [RHEA:23920]

Sub-pathway: IMP from 5-formamido-1-(5-phospho-D-ribosyl)imidazole-4-carboxamide
Step 1 of 1: IMP cyclohydrolase (EC 3.5.4.10); phosphoribosylaminoimidazolecarboxamide formyltransferase (EC 2.1.2.3). Genes: purH (DEALK_04200, A0A0W0GG87)
  IMP + H2O = 5-formamido-1-(5-phospho-D-ribosyl)imidazole-4-carboxamide [RHEA:18445]
  (6R)-10-formyltetrahydrofolate + 5-amino-1-(5-phospho-beta-D-ribosyl)imidazole-4-carboxamide = 5-formamido-1-(5-phospho-D-ribosyl)imidazole-4-carboxamide + (6S)-5,6,7,8-tetrahydrofolate [RHEA:22192]

Sub-pathway: N(1)-(5-phospho-D-ribosyl)glycinamide from 5-phospho-alpha-D-ribose 1-diphosphate
Step 1 of 2: amidophosphoribosyltransferase (EC 2.4.2.14). Genes: purF (DEALK_17630, A0A0W0GK40)
  5-phospho-beta-D-ribosylamine + L-glutamate + diphosphate = 5-phospho-alpha-D-ribose 1-diphosphate + L-glutamine + H2O [RHEA:14905]

Sub-pathway: formate from 10-formyl-5,6,7,8-tetrahydrofolate
Step 1 of 1: formyltetrahydrofolate deformylase (EC 3.5.1.10). Genes: purU (DEALK_08640, A0A0W0GHI0)
  (6R)-10-formyltetrahydrofolate + H2O = (6S)-5,6,7,8-tetrahydrofolate + formate + H(+) [RHEA:19833]

Not placed at a step:
Other members. Genes: DEALK_15360 (A0A0W0GJG5)

Pathway: IMP biosynthesis via de novo pathway (purine metabolism) in Dehalogenimonas alkenigignens.
